Organism: Dokdonia sp. MED134
Source: GCF_000152925Cyc (gene list; steps from MetaCyc) (computationally predicted pathway/genome database)

Steps:
1. 5-phospho-α-D-ribose 1-diphosphate + L-glutamine + H2O => 5-phospho-β-D-ribosylamine + diphosphate + L-glutamate (EC 2.4.2.14)
2. 5-phospho-β-D-ribosylamine + ATP + glycine => H+ + ADP + phosphate + N1-(5-phospho-β-D-ribosyl)glycinamide (EC 6.3.4.13)
3. N1-(5-phospho-β-D-ribosyl)glycinamide + formate + ATP => H+ + N2-formyl-N1-(5-phospho-β-D-ribosyl)glycinamide + ADP + phosphate (EC 6.3.1.21)
4. ATP + N2-formyl-N1-(5-phospho-β-D-ribosyl)glycinamide + L-glutamine + H2O => H+ + L-glutamate + ADP + phosphate + 2-(formamido)-N1-(5-phospho-β-D-ribosyl)acetamidine (EC 6.3.5.3)
5. ATP + 2-(formamido)-N1-(5-phospho-β-D-ribosyl)acetamidine => H+ + ADP + phosphate + 5-amino-1-(5-phospho-β-D-ribosyl)imidazole (EC 6.3.3.1)

Genes (4): MED134_RS08975, MED134_RS09315, MED134_RS01900, MED134_RS03770

Pathway name: 5-aminoimidazole ribonucleotide biosynthesis II

Identifier: PWY-6122
Pathway class: 5-Aminoimidazole Ribonucleotide Biosynthesis
Part of: superpathway of purine nucleotides de novo biosynthesis II; superpathway of 5-aminoimidazole ribonucleotide biosynthesis
Expected taxonomic range: Archaea; Bacteria
